Porphyrin metabolism - Bordetella genomosp. 8
KEGG pathway bgv00860
Organism: Bordetella genomosp. 8 (Prokaryotes > Bacteria > Betaproteobacteria > Bordetella)
Genes are placed on KEGG's reference pathway by orthology. The organism may not use every step.
Class: Metabolism > Metabolism of cofactors and vitamins

Heme biosynthesis, plants and bacteria, glutamate => heme (module M00121, complete in this genome):
Step 1: L-Glutamate => L-Glutamyl-tRNA(Glu). tRNA(Glu) + L-Glutamate + ATP <=> L-Glutamyl-tRNA(Glu) + Diphosphate + AMP (R05578, EC 6.1.1.17). Catalysed by glutamyl-tRNA synthetase: CAL12_24800.
Step 2: L-Glutamyl-tRNA(Glu) => (S)-4-Amino-5-oxopentanoate. L-Glutamyl-tRNA(Glu) + NADPH + H+ <=> (S)-4-Amino-5-oxopentanoate + tRNA(Glu) + NADP+ (R04109, EC 1.2.1.70). Catalysed by glutamyl-tRNA reductase: CAL12_25890.
Step 3: (S)-4-Amino-5-oxopentanoate => 5-Aminolevulinate. 5-Aminolevulinate <=> (S)-4-Amino-5-oxopentanoate (R02272, EC 5.4.3.8). Catalysed by glutamate-1-semialdehyde 2,1-aminomutase: CAL12_24980.
Step 4: 5-Aminolevulinate => Porphobilinogen. 2 5-Aminolevulinate <=> Porphobilinogen + 2 H2O (R00036, EC 4.2.1.24). Catalysed by porphobilinogen synthase: CAL12_27470.
Step 5: Porphobilinogen => Hydroxymethylbilane. 4 Porphobilinogen + H2O <=> Hydroxymethylbilane + 4 Ammonia (R00084, EC 2.5.1.61). Catalysed by hydroxymethylbilane synthase: CAL12_09520.
Step 6: Hydroxymethylbilane => Uroporphyrinogen III. Hydroxymethylbilane <=> Uroporphyrinogen III + H2O (R03165, EC 4.2.1.75). Catalysed by uroporphyrinogen-III synthase: CAL12_09525.
Step 7: Uroporphyrinogen III => Coproporphyrinogen III. Uroporphyrinogen III <=> Coproporphyrinogen III + 4 CO2 (R03197, EC 4.1.1.37). Catalysed by uroporphyrinogen decarboxylase: CAL12_25775.
Step 8: Coproporphyrinogen III => Protoporphyrinogen IX. Coproporphyrinogen III + Oxygen <=> Protoporphyrinogen IX + 2 CO2 + 2 H2O (R03220, EC 1.3.3.3). Catalysed by coproporphyrinogen III oxidase: CAL12_17870.
Step 9: Protoporphyrinogen IX => Protoporphyrin. Protoporphyrinogen IX + 3 Acceptor <=> Protoporphyrin + 3 Reduced acceptor (R12605, EC 1.3.99.-). Catalysed by protoporphyrinogen IX oxidase: CAL12_08710, CAL12_10700, CAL12_23225.
Step 10: Protoporphyrin => Heme. Protoporphyrin + Fe2+ <=> Heme + 2 H+ (R00310, EC 4.98.1.1). Catalysed by protoporphyrin/coproporphyrin ferrochelatase: CAL12_06225.

Siroheme biosynthesis, glutamyl-tRNA => siroheme (module M00846, complete in this genome):
Step 1: L-Glutamyl-tRNA(Glu) => (S)-4-Amino-5-oxopentanoate. Reaction R04109 (CAL12_25890), as in step 2 of module M00121.
Step 2: (S)-4-Amino-5-oxopentanoate => 5-Aminolevulinate. Reaction R02272 (CAL12_24980), as in step 3 of module M00121.
Step 3: 5-Aminolevulinate => Porphobilinogen. Reaction R00036 (CAL12_27470), as in step 4 of module M00121.
Step 4: Porphobilinogen => Hydroxymethylbilane. Reaction R00084 (CAL12_09520), as in step 5 of module M00121.
Step 5: Hydroxymethylbilane => Uroporphyrinogen III. Reaction R03165 (CAL12_09525), as in step 6 of module M00121.
Step 6: Uroporphyrinogen III => Precorrin 2. 2 S-Adenosyl-L-methionine + Uroporphyrinogen III <=> 2 S-Adenosyl-L-homocysteine + Precorrin 2 (R03194, EC 2.1.1.107). Catalysed by uroporphyrin-III C-methyltransferase / precorrin-2 dehydrogenase / sirohydrochlorin ferrochelatase: CAL12_04950; uroporphyrin-III C-methyltransferase: CAL12_07020; uroporphyrin-III C-methyltransferase: CAL12_09530.
Step 7: Precorrin 2 => Sirohydrochlorin. Precorrin 2 + NAD+ <=> Sirohydrochlorin + NADH + H+ (R03947, EC 1.3.1.76). Catalysed by uroporphyrin-III C-methyltransferase / precorrin-2 dehydrogenase / sirohydrochlorin ferrochelatase: CAL12_04950.
Step 8: Sirohydrochlorin => Siroheme. Siroheme + 2 H+ <=> Fe2+ + Sirohydrochlorin (R02864, EC 4.99.1.4). Catalysed by uroporphyrin-III C-methyltransferase / precorrin-2 dehydrogenase / sirohydrochlorin ferrochelatase: CAL12_04950.

Further reactions:
* Cob(II)yrinate a,c diamide => Adenosyl cobyrinate a,c diamide. 2 ATP + 2 Cob(II)yrinate a,c diamide + [Reduced NADPH---hemoprotein reductase] <=> 2 Triphosphate + 2 Adenosyl cobyrinate a,c diamide + [Oxidized NADPH---hemoprotein reductase] (R12184, EC 2.5.1.17). Catalysed by cob(I)alamin adenosyltransferase: CAL12_26755.
* Coproporphyrin III => Fe-coproporphyrin III. Fe-coproporphyrin III + 2 H+ <=> Coproporphyrin III + Fe2+ (R11329, EC 4.99.1.9). Catalysed by protoporphyrin/coproporphyrin ferrochelatase: CAL12_06225.
* Cob(I)yrinate a,c diamide => Adenosyl cobyrinate a,c diamide. Cob(I)yrinate a,c diamide + ATP <=> Adenosyl cobyrinate a,c diamide + Triphosphate (R05220, EC 2.5.1.17). Catalysed by cob(I)alamin adenosyltransferase: CAL12_26755.
* Uroporphyrinogen I => Coproporphyrinogen I. Uroporphyrinogen I <=> Coproporphyrinogen I + 4 CO2 (R04972, EC 4.1.1.37). Catalysed by uroporphyrinogen decarboxylase: CAL12_25775.
* Fe2+ => Fe3+. Oxygen + 4 Fe2+ + 4 H+ <=> 4 Fe3+ + 2 H2O (R00078, EC 1.16.3.1). Catalysed by bacterioferritin: CAL12_00680, CAL12_26350.
* Heme => Heme O. Heme + H2O + trans,trans-Farnesyl diphosphate <=> Heme O + Diphosphate (R07411, EC 2.5.1.141). Catalysed by heme o synthase: CAL12_01030.
* Heme O => Heme A. Heme O + H2O + 2 Acceptor <=> Heme A + 2 Reduced acceptor (R07412, EC 1.17.99.9). Catalysed by heme a synthase: CAL12_01025.
* Cob(I)alamin => Cobamide coenzyme. ATP + Cob(I)alamin <=> Triphosphate + Cobamide coenzyme (R01492, EC 2.5.1.17). Catalysed by cob(I)alamin adenosyltransferase: CAL12_26755.
* Cobinamide => Adenosyl cobinamide. ATP + Cobinamide <=> Triphosphate + Adenosyl cobinamide (R07268, EC 2.5.1.17). Catalysed by cob(I)alamin adenosyltransferase: CAL12_26755.

Modules complete in this genome:
* Heme biosynthesis, plants and bacteria, glutamate => heme (M00121)
* Siroheme biosynthesis, glutamyl-tRNA => siroheme (M00846)
